SECISBP2
Organism: Homo sapiens
Evidence: text mining, prediction, high-throughput screens or automatic expansion of pathway diagrams; not curated as such by hand
Identifier: Q96T21
Protein name: Selenocysteine insertion sequence-binding protein 2

Text-mined or predicted regulation:
- DLX4 (Homeobox protein DLX-4) induces transcription of SECISBP2 [ExTRI; PMID 19106619]
- Transcription factors without a cited paper, each regulates transcription of SECISBP2: ATF1 [JASPAR, ReMap, DoRothEA confidence C]; ATF4 [HOCOMOCO, ReMap, DoRothEA confidence C]; CEBPA, CTCF, E2F4, ETS1, FOXA1, HNF4A, MITF, STAT1, TFAP2C [PAZAR, DoRothEA confidence D]; E2F1 [RegNetwork, TRED, DoRothEA confidence D]; EGR1 [ENCODE-proximal, JASPAR, PAZAR, DoRothEA confidence C]; ELK1, HHEX, RFX5, SOX9, TGIF2, ZNF639 [ReMap, DoRothEA confidence D]; ELK4, GABPA, MYC [ENCODE-proximal]; MBD1 [ARACNe-GTEx, ReMap, DoRothEA confidence C]